formaldehyde oxidation VII (THF pathway)

Organism: Malus domestica
Source: MdomesticaCyc enzyme list, placed on PMN pathways by enzyme name (computationally predicted pathway/genome database)

Steps:
1. formaldehyde + a tetrahydrofolate => a 5,10-methylenetetrahydrofolate + H2O (EC 2.1.2; RXN-2881; spontaneous)
2. a 5,10-methylenetetrahydrofolate + NADP+ <=> a 5,10-methenyltetrahydrofolate + NADPH (EC 1.5.1.5; METHYLENETHFDEHYDROG-NADP-RXN)
   enzyme: methylenetetrahydrofolate dehydrogenase, encoded by MD03G1140500, MD03G1284400, MD03G1284500, MD04G1172600, MD04G1181400, MD07G1141500, MD08G1243500, MD11G1025400, MD11G1304100, MD15G1270000, MD16G1138100
3. a 5,10-methenyltetrahydrofolate + H2O <=> an N10-formyltetrahydrofolate + H+ (EC 3.5.4.9; METHENYLTHFCYCLOHYDRO-RXN)
   enzyme: methenyltetrahydrofolate cyclohydrolase, encoded by MD03G1140500, MD03G1284400, MD03G1284500, MD04G1172600, MD04G1181400, MD07G1141500, MD08G1243500, MD11G1025400, MD11G1304100, MD15G1270000, MD16G1138100
4. an N10-formyltetrahydrofolate + H2O => a tetrahydrofolate + formate + H+ (EC 3.5.1.10; FORMYLTHFDEFORMYL-RXN)
   enzyme: formyltetrahydrofolate deformylase, encoded by MD06G1056700

Genes (12): MD03G1140500, MD03G1284400, MD03G1284500, MD04G1172600, MD04G1181400, MD07G1141500, MD08G1243500, MD11G1025400, MD11G1304100, MD15G1270000, MD16G1138100, MD06G1056700

Identifier: PWY-7909
Pathway class: Formaldehyde Oxidation
Linked pathways: formate -> formate assimilation into 5,10-methylenetetrahydrofolate -> formate oxidation to CO2
Evidence in the reference record: computational
